Pathway: Fatty acid biosynthesis - Acinetobacter portensis
KEGG pathway apot00061
Organism: Acinetobacter portensis (Prokaryotes > Bacteria > other Gammaproteobacteria > Acinetobacter)
Derived from the reference map by orthology, which does not show that the pathway is active here.
Class: Metabolism > Lipid metabolism

## Fatty acid biosynthesis, elongation (module M00083, complete in this genome)
(1) Acetyl-[acyl-carrier protein] + Malonyl-[acyl-carrier protein] => Acetoacetyl-[acp]. Acetyl-[acyl-carrier protein] + Malonyl-[acyl-carrier protein] <=> Acetoacetyl-[acp] + CO2 + Acyl-carrier protein (R04355, EC 2.3.1.179, 2.3.1.41). Catalysed by 3-oxoacyl-[acyl-carrier-protein] synthase I: MZO21_09810, MZO21_10390; 3-oxoacyl-[acyl-carrier-protein] synthase II: MZO21_10375.
(2) Acetoacetyl-[acp] <=> (3R)-3-Hydroxybutanoyl-[acyl-carrier protein]. (3R)-3-Hydroxybutanoyl-[acyl-carrier protein] + NADP+ <=> Acetoacetyl-[acp] + NADPH + H+ (R04533, EC 1.1.1.100). Catalysed by 3-oxoacyl-[acyl-carrier protein] reductase: fabG (MZO21_03310), MZO21_04070, MZO21_05935, MZO21_10380.
(3) (3R)-3-Hydroxybutanoyl-[acyl-carrier protein] <=> But-2-enoyl-[acyl-carrier protein]. (3R)-3-Hydroxybutanoyl-[acyl-carrier protein] <=> But-2-enoyl-[acyl-carrier protein] + H2O (R04428, EC 4.2.1.59). Catalysed by 3-hydroxyacyl-[acyl-carrier-protein] dehydratase: fabZ (MZO21_07200).
(4) But-2-enoyl-[acyl-carrier protein] <=> Butyryl-[acp]. Butyryl-[acp] + NAD+ <=> But-2-enoyl-[acyl-carrier protein] + NADH + H+ (R04429, EC 1.3.1.9). Catalysed by enoyl-[acyl-carrier protein] reductase I: MZO21_02355. Alternatively: Butyryl-[acp] + NADP+ <=> But-2-enoyl-[acyl-carrier protein] + NADPH + H+ (R04430, EC 1.3.1.10). Catalysed by enoyl-[acyl-carrier protein] reductase I: MZO21_02355.
(5) Butyryl-[acp] + Malonyl-[acyl-carrier protein] => 3-Oxohexanoyl-[acp]. Butyryl-[acp] + Malonyl-[acyl-carrier protein] <=> 3-Oxohexanoyl-[acp] + CO2 + Acyl-carrier protein (R04952, EC 2.3.1.179, 2.3.1.41). Catalysed by 3-oxoacyl-[acyl-carrier-protein] synthase I: MZO21_09810, MZO21_10390; 3-oxoacyl-[acyl-carrier-protein] synthase II: MZO21_10375.
(6) 3-Oxohexanoyl-[acp] <=> (3R)-3-Hydroxyhexanoyl-[acyl-carrier protein]. (3R)-3-Hydroxyhexanoyl-[acyl-carrier protein] + NADP+ <=> 3-Oxohexanoyl-[acp] + NADPH + H+ (R04953, EC 1.1.1.100). Catalysed by 3-oxoacyl-[acyl-carrier protein] reductase: fabG, MZO21_04070, MZO21_05935, MZO21_10380.
(7) (3R)-3-Hydroxyhexanoyl-[acyl-carrier protein] <=> trans-Hex-2-enoyl-[acp]. (3R)-3-Hydroxyhexanoyl-[acyl-carrier protein] <=> trans-Hex-2-enoyl-[acp] + H2O (R04954, EC 4.2.1.59). Catalysed by 3-hydroxyacyl-[acyl-carrier-protein] dehydratase: fabZ.
(8) trans-Hex-2-enoyl-[acp] <=> Hexanoyl-[acp]. Hexanoyl-[acp] + NAD+ <=> trans-Hex-2-enoyl-[acp] + NADH + H+ (R04955, EC 1.3.1.9). Catalysed by enoyl-[acyl-carrier protein] reductase I: MZO21_02355. Alternatively: Hexanoyl-[acp] + NADP+ <=> trans-Hex-2-enoyl-[acp] + NADPH + H+ (R04956, EC 1.3.1.10). Catalysed by enoyl-[acyl-carrier protein] reductase I: MZO21_02355.
(9) Hexanoyl-[acp] + Malonyl-[acyl-carrier protein] => 3-Oxooctanoyl-[acp]. Hexanoyl-[acp] + Malonyl-[acyl-carrier protein] <=> 3-Oxooctanoyl-[acp] + CO2 + Acyl-carrier protein (R04957, EC 2.3.1.179, 2.3.1.41). Catalysed by 3-oxoacyl-[acyl-carrier-protein] synthase I: MZO21_09810, MZO21_10390; 3-oxoacyl-[acyl-carrier-protein] synthase II: MZO21_10375.
(10) 3-Oxooctanoyl-[acp] <=> (3R)-3-Hydroxyoctanoyl-[acyl-carrier protein]. (3R)-3-Hydroxyoctanoyl-[acyl-carrier protein] + NADP+ <=> 3-Oxooctanoyl-[acp] + NADPH + H+ (R04536, EC 1.1.1.100). Catalysed by 3-oxoacyl-[acyl-carrier protein] reductase: fabG, MZO21_04070, MZO21_05935, MZO21_10380.
(11) (3R)-3-Hydroxyoctanoyl-[acyl-carrier protein] <=> trans-Oct-2-enoyl-[acp]. (3R)-3-Hydroxyoctanoyl-[acyl-carrier protein] <=> trans-Oct-2-enoyl-[acp] + H2O (R04537, EC 4.2.1.59). Catalysed by 3-hydroxyacyl-[acyl-carrier-protein] dehydratase: fabZ.
(12) trans-Oct-2-enoyl-[acp] <=> Octanoyl-[acp]. Octanoyl-[acp] + NAD+ <=> trans-Oct-2-enoyl-[acp] + NADH + H+ (R04958, EC 1.3.1.9). Catalysed by enoyl-[acyl-carrier protein] reductase I: MZO21_02355. Alternatively: Octanoyl-[acp] + NADP+ <=> trans-Oct-2-enoyl-[acp] + NADPH + H+ (R04959, EC 1.3.1.10). Catalysed by enoyl-[acyl-carrier protein] reductase I: MZO21_02355.
(13) Octanoyl-[acp] + Malonyl-[acyl-carrier protein] => 3-Oxodecanoyl-[acp]. Octanoyl-[acp] + Malonyl-[acyl-carrier protein] <=> 3-Oxodecanoyl-[acp] + CO2 + Acyl-carrier protein (R04960, EC 2.3.1.179, 2.3.1.41). Catalysed by 3-oxoacyl-[acyl-carrier-protein] synthase I: MZO21_09810, MZO21_10390; 3-oxoacyl-[acyl-carrier-protein] synthase II: MZO21_10375.
(14) 3-Oxodecanoyl-[acp] <=> (3R)-3-Hydroxydecanoyl-[acyl-carrier protein]. (3R)-3-Hydroxydecanoyl-[acyl-carrier protein] + NADP+ <=> 3-Oxodecanoyl-[acp] + NADPH (R04534, EC 1.1.1.100). Catalysed by 3-oxoacyl-[acyl-carrier protein] reductase: fabG, MZO21_04070, MZO21_05935, MZO21_10380.
(15) (3R)-3-Hydroxydecanoyl-[acyl-carrier protein] <=> trans-Dec-2-enoyl-[acp]. (3R)-3-Hydroxydecanoyl-[acyl-carrier protein] <=> trans-Dec-2-enoyl-[acp] + H2O (R04535, EC 4.2.1.59). Catalysed by 3-hydroxyacyl-[acyl-carrier-protein] dehydratase: fabZ.
(16) trans-Dec-2-enoyl-[acp] <=> Decanoyl-[acp]. Decanoyl-[acp] + NAD+ <=> trans-Dec-2-enoyl-[acp] + NADH + H+ (R04961, EC 1.3.1.9). Catalysed by enoyl-[acyl-carrier protein] reductase I: MZO21_02355. Alternatively: Decanoyl-[acp] + NADP+ <=> trans-Dec-2-enoyl-[acp] + NADPH + H+ (R04962, EC 1.3.1.10). Catalysed by enoyl-[acyl-carrier protein] reductase I: MZO21_02355.
(17) Decanoyl-[acp] + Malonyl-[acyl-carrier protein] => 3-Oxododecanoyl-[acp]. Decanoyl-[acp] + Malonyl-[acyl-carrier protein] <=> 3-Oxododecanoyl-[acp] + CO2 + Acyl-carrier protein (R04963, EC 2.3.1.179, 2.3.1.41). Catalysed by 3-oxoacyl-[acyl-carrier-protein] synthase I: MZO21_09810, MZO21_10390; 3-oxoacyl-[acyl-carrier-protein] synthase II: MZO21_10375.
(18) 3-Oxododecanoyl-[acp] <=> (3R)-3-Hydroxydodecanoyl-[acyl-carrier protein]. (3R)-3-Hydroxydodecanoyl-[acyl-carrier protein] + NADP+ <=> 3-Oxododecanoyl-[acp] + NADPH + H+ (R04964, EC 1.1.1.100). Catalysed by 3-oxoacyl-[acyl-carrier protein] reductase: fabG, MZO21_04070, MZO21_05935, MZO21_10380.
(19) (3R)-3-Hydroxydodecanoyl-[acyl-carrier protein] <=> trans-Dodec-2-enoyl-[acp]. (3R)-3-Hydroxydodecanoyl-[acyl-carrier protein] <=> trans-Dodec-2-enoyl-[acp] + H2O (R04965, EC 4.2.1.59). Catalysed by 3-hydroxyacyl-[acyl-carrier-protein] dehydratase: fabZ.
(20) trans-Dodec-2-enoyl-[acp] <=> Dodecanoyl-[acyl-carrier protein]. Dodecanoyl-[acyl-carrier protein] + NAD+ <=> trans-Dodec-2-enoyl-[acp] + NADH + H+ (R04724, EC 1.3.1.9). Catalysed by enoyl-[acyl-carrier protein] reductase I: MZO21_02355. Alternatively: Dodecanoyl-[acyl-carrier protein] + NADP+ <=> trans-Dodec-2-enoyl-[acp] + NADPH + H+ (R04725, EC 1.3.1.10). Catalysed by enoyl-[acyl-carrier protein] reductase I: MZO21_02355.
(21) Dodecanoyl-[acyl-carrier protein] + Malonyl-[acyl-carrier protein] => 3-Oxotetradecanoyl-[acp]. Dodecanoyl-[acyl-carrier protein] + Malonyl-[acyl-carrier protein] <=> 3-Oxotetradecanoyl-[acp] + CO2 + Acyl-carrier protein (R04726, EC 2.3.1.179, 2.3.1.41). Catalysed by 3-oxoacyl-[acyl-carrier-protein] synthase I: MZO21_09810, MZO21_10390; 3-oxoacyl-[acyl-carrier-protein] synthase II: MZO21_10375.
(22) 3-Oxotetradecanoyl-[acp] <=> (3R)-3-Hydroxytetradecanoyl-[acyl-carrier protein]. (3R)-3-Hydroxytetradecanoyl-[acyl-carrier protein] + NADP+ <=> 3-Oxotetradecanoyl-[acp] + NADPH + H+ (R04566, EC 1.1.1.100). Catalysed by 3-oxoacyl-[acyl-carrier protein] reductase: fabG, MZO21_04070, MZO21_05935, MZO21_10380.
(23) (3R)-3-Hydroxytetradecanoyl-[acyl-carrier protein] <=> trans-Tetradec-2-enoyl-[acp]. (3R)-3-Hydroxytetradecanoyl-[acyl-carrier protein] <=> trans-Tetradec-2-enoyl-[acp] + H2O (R04568, EC 4.2.1.59). Catalysed by 3-hydroxyacyl-[acyl-carrier-protein] dehydratase: fabZ.
(24) trans-Tetradec-2-enoyl-[acp] <=> Tetradecanoyl-[acp]. Tetradecanoyl-[acp] + NAD+ <=> trans-Tetradec-2-enoyl-[acp] + NADH + H+ (R04966, EC 1.3.1.9). Catalysed by enoyl-[acyl-carrier protein] reductase I: MZO21_02355. Alternatively: Tetradecanoyl-[acp] + NADP+ <=> trans-Tetradec-2-enoyl-[acp] + NADPH + H+ (R04967, EC 1.3.1.10). Catalysed by enoyl-[acyl-carrier protein] reductase I: MZO21_02355.
(25) Tetradecanoyl-[acp] + Malonyl-[acyl-carrier protein] => 3-Oxohexadecanoyl-[acp]. Tetradecanoyl-[acp] + Malonyl-[acyl-carrier protein] <=> 3-Oxohexadecanoyl-[acp] + CO2 + Acyl-carrier protein (R04968, EC 2.3.1.179, 2.3.1.41). Catalysed by 3-oxoacyl-[acyl-carrier-protein] synthase I: MZO21_09810, MZO21_10390; 3-oxoacyl-[acyl-carrier-protein] synthase II: MZO21_10375.
(26) 3-Oxohexadecanoyl-[acp] <=> (3R)-3-Hydroxypalmitoyl-[acyl-carrier protein]. (3R)-3-Hydroxypalmitoyl-[acyl-carrier protein] + NADP+ <=> 3-Oxohexadecanoyl-[acp] + NADPH + H+ (R04543, EC 1.1.1.100). Catalysed by 3-oxoacyl-[acyl-carrier protein] reductase: fabG, MZO21_04070, MZO21_05935, MZO21_10380.
(27) (3R)-3-Hydroxypalmitoyl-[acyl-carrier protein] <=> trans-Hexadec-2-enoyl-[acp]. (3R)-3-Hydroxypalmitoyl-[acyl-carrier protein] <=> trans-Hexadec-2-enoyl-[acp] + H2O (R04544, EC 4.2.1.59). Catalysed by 3-hydroxyacyl-[acyl-carrier-protein] dehydratase: fabZ.
(28) trans-Hexadec-2-enoyl-[acp] <=> Hexadecanoyl-[acp]. Hexadecanoyl-[acp] + NAD+ <=> trans-Hexadec-2-enoyl-[acp] + NADH + H+ (R04969, EC 1.3.1.9). Catalysed by enoyl-[acyl-carrier protein] reductase I: MZO21_02355. Alternatively: Hexadecanoyl-[acp] + NADP+ <=> trans-Hexadec-2-enoyl-[acp] + NADPH + H+ (R04970, EC 1.3.1.10). Catalysed by enoyl-[acyl-carrier protein] reductase I: MZO21_02355.

## Fatty acid biosynthesis, initiation (module M00082, partly present)
(1) Acetyl-CoA <=> Malonyl-CoA. ATP + Acetyl-CoA + HCO3- <=> ADP + Orthophosphate + Malonyl-CoA (R00742, EC 6.4.1.2). Catalysed by acetyl-CoA carboxylase, biotin carboxylase subunit: accC (MZO21_05855); acetyl-CoA carboxylase carboxyl transferase subunit alpha: MZO21_02620; acetyl-CoA carboxylase carboxyl transferase subunit beta: accD (MZO21_10080); acetyl-CoA carboxylase biotin carboxyl carrier protein: accB (MZO21_05860).
(2) Malonyl-CoA => Malonyl-[acyl-carrier protein]. Malonyl-CoA + Acyl-carrier protein <=> CoA + Malonyl-[acyl-carrier protein] (R01626, EC 2.3.1.39). Catalysed by [acyl-carrier-protein] S-malonyltransferase: fabD (MZO21_03305), MZO21_09415.
(3) From the substrate of step 1: Acetyl-CoA => Acetyl-[acyl-carrier protein]. Reaction R01624. No gene is listed for this step.
(4) Acetyl-[acyl-carrier protein] + Malonyl-[acyl-carrier protein] => Acetoacetyl-[acp]. Reaction R04355 (MZO21_09810, MZO21_10390, MZO21_10375), as in step 1 of module M00083.

## Further reactions
  Hexadecanoic acid => Palmitoyl-CoA. ATP + Hexadecanoic acid + CoA <=> AMP + Palmitoyl-CoA + Diphosphate (R01280, EC 6.2.1.3). Catalysed by long-chain-fatty-acid---CoA ligase: MZO21_11765.
  Acyl-[acyl-carrier protein] + Malonyl-[acyl-carrier protein] => 3-Oxoacyl-[acyl-carrier protein]. Acyl-[acyl-carrier protein] + Malonyl-[acyl-carrier protein] <=> 3-Oxoacyl-[acyl-carrier protein] + CO2 + Acyl-carrier protein (R02768, EC 2.3.1.179, 2.3.1.41). Catalysed by 3-oxoacyl-[acyl-carrier-protein] synthase I: MZO21_09810, MZO21_10390; 3-oxoacyl-[acyl-carrier-protein] synthase II: MZO21_10375.
  3-Oxoacyl-[acyl-carrier protein] <=> (3R)-3-Hydroxyacyl-[acyl-carrier protein]. (3R)-3-Hydroxyacyl-[acyl-carrier protein] + NADP+ <=> 3-Oxoacyl-[acyl-carrier protein] + NADPH + H+ (R02767, EC 1.1.1.100). Catalysed by 3-oxoacyl-[acyl-carrier protein] reductase: fabG, MZO21_04070, MZO21_05935, MZO21_10380.
  (3R)-3-Hydroxyacyl-[acyl-carrier protein] <=> trans-2,3-Dehydroacyl-[acyl-carrier protein]. (3R)-3-Hydroxyacyl-[acyl-carrier protein] <=> trans-2,3-Dehydroacyl-[acyl-carrier protein] + H2O (R10208, EC 4.2.1.59). Catalysed by 3-hydroxyacyl-[acyl-carrier-protein] dehydratase: fabZ.
  trans-2,3-Dehydroacyl-[acyl-carrier protein] <=> Acyl-[acyl-carrier protein]. Acyl-[acyl-carrier protein] + NAD+ <=> trans-2,3-Dehydroacyl-[acyl-carrier protein] + NADH + H+ (R01403, EC 1.3.1.9). Catalysed by enoyl-[acyl-carrier protein] reductase I: MZO21_02355.
  trans-2,3-Dehydroacyl-[acyl-carrier protein] <=> Acyl-[acyl-carrier protein]. Acyl-[acyl-carrier protein] + NADP+ <=> trans-2,3-Dehydroacyl-[acyl-carrier protein] + NADPH + H+ (R01404, EC 1.3.1.10). Catalysed by enoyl-[acyl-carrier protein] reductase I: MZO21_02355.
  Hexadecanoyl-[acp] + Malonyl-[acyl-carrier protein] => 3-Oxostearoyl-[acp]. Hexadecanoyl-[acp] + Malonyl-[acyl-carrier protein] <=> 3-Oxostearoyl-[acp] + Acyl-carrier protein + CO2 (R07762, EC 2.3.1.179, 2.3.1.41). Catalysed by 3-oxoacyl-[acyl-carrier-protein] synthase I: MZO21_09810, MZO21_10390; 3-oxoacyl-[acyl-carrier-protein] synthase II: MZO21_10375.
  3-Oxostearoyl-[acp] <=> (3R)-3-Hydroxyoctadecanoyl-[acyl-carrier protein]. 3-Oxostearoyl-[acp] + NADPH + H+ <=> (3R)-3-Hydroxyoctadecanoyl-[acyl-carrier protein] + NADP+ (R07763, EC 1.1.1.100). Catalysed by 3-oxoacyl-[acyl-carrier protein] reductase: fabG, MZO21_04070, MZO21_05935, MZO21_10380.
  (3R)-3-Hydroxyoctadecanoyl-[acyl-carrier protein] <=> (2E)-Octadecenoyl-[acp]. (3R)-3-Hydroxyoctadecanoyl-[acyl-carrier protein] <=> (2E)-Octadecenoyl-[acp] + H2O (R07764, EC 2.3.1.-, 4.2.1.-). Catalysed by 3-hydroxyacyl-[acyl-carrier-protein] dehydratase: fabZ.
  (2E)-Octadecenoyl-[acp] <=> Octadecanoyl-[acyl-carrier protein]. (2E)-Octadecenoyl-[acp] + NADH + H+ <=> Octadecanoyl-[acyl-carrier protein] + NAD+ (R07765, EC 1.3.1.9). Catalysed by enoyl-[acyl-carrier protein] reductase I: MZO21_02355.
  Long-chain fatty acid => Long-chain acyl-CoA. ATP + Long-chain fatty acid + CoA <=> AMP + Diphosphate + Long-chain acyl-CoA (R00390, EC 6.2.1.3). Catalysed by long-chain-fatty-acid---CoA ligase: MZO21_11765.

## Other genes on the map
  acpP (MZO21_03315): acyl carrier protein [K02078]
  MZO21_10445: acyl carrier protein [K02078]
  MZO21_10450: phosphopantetheine-binding protein [K02078]

## Compounds on the reference map, across all species
Acetyl-CoA; Malonyl-CoA; Palmitoyl-CoA; Acyl-[acyl-carrier protein]; Acyl-carrier protein; Hexadecanoic acid; Malonate; Long-chain fatty acid; 3-Oxoacyl-[acyl-carrier protein]; trans-2,3-Dehydroacyl-[acyl-carrier protein]; (9Z)-Octadecenoic acid; Oleoyl-[acyl-carrier protein]; Malonyl-[acyl-carrier protein]; (3R)-3-Hydroxyacyl-[acyl-carrier protein]; Octadecanoic acid; Decanoic acid; Dodecanoic acid; Long-chain acyl-CoA; Acetyl-[acyl-carrier protein]; Octadecanoyl-[acyl-carrier protein]; cis-Dec-3-enoyl-[acp]; But-2-enoyl-[acyl-carrier protein]; (3R)-3-Hydroxybutanoyl-[acyl-carrier protein]; (3R)-3-Hydroxydecanoyl-[acyl-carrier protein]; (3R)-3-Hydroxyoctanoyl-[acyl-carrier protein]; (3R)-3-Hydroxypalmitoyl-[acyl-carrier protein]; (3R)-3-Hydroxytetradecanoyl-[acyl-carrier protein]; Dodecanoyl-[acyl-carrier protein]; Acetoacetyl-[acp]; Butyryl-[acp]; 3-Oxohexanoyl-[acp]; (3R)-3-Hydroxyhexanoyl-[acyl-carrier protein]; trans-Hex-2-enoyl-[acp]; Hexanoyl-[acp]; 3-Oxooctanoyl-[acp]; trans-Oct-2-enoyl-[acp]; Octanoyl-[acp]; 3-Oxodecanoyl-[acp]; trans-Dec-2-enoyl-[acp]; Decanoyl-[acp]; 3-Oxododecanoyl-[acp]; (3R)-3-Hydroxydodecanoyl-[acyl-carrier protein]; trans-Dodec-2-enoyl-[acp]; 3-Oxotetradecanoyl-[acp]; trans-Tetradec-2-enoyl-[acp]; Tetradecanoyl-[acp]; 3-Oxohexadecanoyl-[acp]; trans-Hexadec-2-enoyl-[acp]; Hexadecanoyl-[acp]; Octanoic acid; Tetradecanoic acid; (9Z)-Hexadecenoic acid; 3-Oxostearoyl-[acp]; (3R)-3-Hydroxyoctadecanoyl-[acyl-carrier protein]; (2E)-Octadecenoyl-[acp]; Hexadecenoyl-[acyl-carrier protein]; Long-chain acyl-[acyl-carrier protein]; n-7 Unsaturated acyl-[acyl-carrier protein]

## Modules complete in this genome
  beta-Oxidation, acyl-CoA synthesis (M00086)
  Fatty acid biosynthesis, elongation (M00083)

## Related pathways
  Citrate cycle (TCA cycle); Fatty acid degradation; beta-Alanine metabolism; Glycerolipid metabolism; Glycerophospholipid metabolism; Pyruvate metabolism; Lipoic acid metabolism
